CPN1
Organism: Homo sapiens
Evidence: text mining, prediction, high-throughput screens or automatic expansion of pathway diagrams; not curated as such by hand
Identifier: P15169
Protein name: Carboxypeptidase N catalytic chain

Text-mined or predicted regulation:
- Transcription factors without a cited paper, each regulates transcription of CPN1: CEBPA, CTCF, ESR1, GATA2, GATA3, HNF4A, STAT1, TP53 [PAZAR, DoRothEA confidence D]; FOXA1 [ENCODE-proximal, PAZAR, DoRothEA confidence D]